Organism: Saitozyma podzolica. Proteins placed by automatic annotation (unreviewed entries).

Sub-pathway: 4-aminobenzoate from chorismate
Step 1 of 2: aminodeoxychorismate synthase (EC 2.6.1.85). Genes: PAB1_1 (EHS25_005297, A0A427XZ14)
  chorismate + L-glutamine = 4-amino-4-deoxychorismate + L-glutamate [RHEA:11672]

Sub-pathway: 7,8-dihydrofolate from 2-amino-4-hydroxy-6-hydroxymethyl-7,8-dihydropteridine diphosphate and 4-aminobenzoate
Step 1 of 2: dihydropteroate synthase (EC 2.5.1.15); 2-amino-4-hydroxy-6-hydroxymethyldihydropteridine diphosphokinase (EC 2.7.6.3). Genes: FOL1 (EHS25_003609, A0A427Y7Q8)
  (7,8-dihydropterin-6-yl)methyl diphosphate + 4-aminobenzoate = 7,8-dihydropteroate + diphosphate [RHEA:19949]
  6-hydroxymethyl-7,8-dihydropterin + ATP = (7,8-dihydropterin-6-yl)methyl diphosphate + AMP + H(+) [RHEA:11412]

Pathway: tetrahydrofolate biosynthesis (cofactor biosynthesis) in Saitozyma podzolica.
